Oxidative phosphorylation in Sorangium cellulosum So ce56

Class: Energy metabolism. Proteins placed by automatic annotation (unreviewed entries).

Member: cytochrome-c oxidase (EC 7.1.1.9). Genes: sce7593 (A9F513)
  4 Fe(II)-[cytochrome c] + O2 + 8 H(+)(in) = 4 Fe(III)-[cytochrome c] + 2 H2O + 4 H(+)(out) [RHEA:11436]
